5-phospho-alpha-D-ribose 1-diphosphate biosynthesis in Cytobacillus oceanisediminis

Class: Metabolic intermediate biosynthesis. Proteins placed by automatic annotation (unreviewed entries).

Sub-pathway: 5-phospho-alpha-D-ribose 1-diphosphate from D-ribose 5-phosphate (route I)
Step 1 of 1: ribose-phosphate diphosphokinase (EC 2.7.6.1). Genes: prs (IQ19_05044, A0A562J7I9)
  D-ribose 5-phosphate + ATP = 5-phospho-alpha-D-ribose 1-diphosphate + AMP + H(+) [RHEA:15609]

Not placed at a step:
Member: phosphopentomutase (EC 5.4.2.7). Genes: deoB (IQ19_01466, A0A562K0T6)
  alpha-D-ribose 1-phosphate = D-ribose 5-phosphate [RHEA:18793]
  2-deoxy-alpha-D-ribose 1-phosphate = 2-deoxy-D-ribose 5-phosphate [RHEA:27658]
